Arginine biosynthesis - Acinetobacter corruptisaponis
KEGG pathway acot00220
Organism: Acinetobacter corruptisaponis (Prokaryotes > Bacteria > other Gammaproteobacteria > Acinetobacter)
Derived from the reference map by orthology, which does not show that the pathway is active here.
Only part of this genome's gene assignments is listed here.
Class: Metabolism > Amino acid metabolism

Ornithine biosynthesis, glutamate => ornithine (module M00028, complete in this genome):
(1) L-Glutamate => N-Acetyl-L-glutamate. Acetyl-CoA + L-Glutamate <=> CoA + N-Acetyl-L-glutamate (R00259, EC 2.3.1.1). Catalysed by amino-acid N-acetyltransferase: argA (QLH32_10620).
(2) N-Acetyl-L-glutamate => N-Acetyl-L-glutamate 5-phosphate. ATP + N-Acetyl-L-glutamate <=> ADP + N-Acetyl-L-glutamate 5-phosphate (R02649, EC 2.7.2.8). Catalysed by acetylglutamate kinase: argB (QLH32_15510).
(3) N-Acetyl-L-glutamate 5-phosphate => N-Acetyl-L-glutamate 5-semialdehyde. N-Acetyl-L-glutamate 5-semialdehyde + Orthophosphate + NADP+ <=> N-Acetyl-L-glutamate 5-phosphate + NADPH + H+ (R03443, EC 1.2.1.38). Catalysed by N-acetyl-gamma-glutamyl-phosphate reductase: argC (QLH32_01185).
(4) N-Acetyl-L-glutamate 5-semialdehyde => N-Acetylornithine. Reaction R02283.
(5) N-Acetylornithine => L-Ornithine. Reaction R00669 or R02282.

Arginine biosynthesis, ornithine => arginine (module M00844, complete in this genome):
(1) Carbamoyl phosphate + L-Ornithine => L-Citrulline. Carbamoyl phosphate + L-Ornithine <=> Orthophosphate + L-Citrulline (R01398, EC 2.1.3.3). Catalysed by ornithine carbamoyltransferase: argF (QLH32_02030).
(2) L-Citrulline + L-Aspartate => N-(L-Arginino)succinate. ATP + L-Citrulline + L-Aspartate <=> AMP + Diphosphate + N-(L-Arginino)succinate (R01954, EC 6.3.4.5). Catalysed by argininosuccinate synthase: argG (QLH32_00035).
(3) N-(L-Arginino)succinate => L-Arginine + Fumarate. N-(L-Arginino)succinate <=> Fumarate + L-Arginine (R01086, EC 4.3.2.1). Catalysed by argininosuccinate lyase: argH (QLH32_09535).

Ornithine-ammonia cycle (module M00978, partly present):
(1) Ammonia => L-Glutamine. ATP + L-Glutamate + Ammonia <=> ADP + Orthophosphate + L-Glutamine (R00253, EC 6.3.1.2). Catalysed by glutamine synthetase: glnA (QLH32_04960).
(2) L-Glutamine => Carbamoyl phosphate. 2 ATP + L-Glutamine + HCO3- + H2O <=> 2 ADP + Orthophosphate + L-Glutamate + Carbamoyl phosphate (R00575, EC 6.3.5.5). Catalysed by carbamoyl-phosphate synthase large subunit: carB (QLH32_15870); carbamoyl-phosphate synthase small subunit: carA (QLH32_15875).
(3) Carbamoyl phosphate => L-Citrulline. Reaction R01398 (argF), as in step 1 of module M00844.
(4) L-Citrulline => N-(L-Arginino)succinate. Reaction R01954 (argG), as in step 2 of module M00844.
(5) N-(L-Arginino)succinate => L-Arginine. Reaction R01086 (argH), as in step 3 of module M00844.
(6) L-Arginine => CO2 + Ammonia. Reaction R13308.

Further reactions:
* L-Glutamate <=> Ammonia. L-Glutamate + NADP+ + H2O <=> 2-Oxoglutarate + Ammonia + NADPH + H+ (R00248, EC 1.4.1.4). Catalysed by glutamate dehydrogenase (NADP+): gdhA (QLH32_05805).
* L-Glutamine => Ammonia. L-Glutamine + H2O <=> L-Glutamate + Ammonia (R00256, EC 6.3.5.5). Catalysed by carbamoyl-phosphate synthase large subunit: carB; carbamoyl-phosphate synthase small subunit: carA.
* Urea-1-carboxylate => CO2. Urea-1-carboxylate + H2O <=> 2 CO2 + 2 Ammonia (R00005, EC 3.5.1.54). Catalysed by allophanate hydrolase: atzF (QLH32_01535).

Modules complete in this genome:
* Ornithine biosynthesis, glutamate => ornithine (M00028)
* Arginine biosynthesis, ornithine => arginine (M00844)
